EMBL GEMs Marivita cryptomonadis CL SK44: Glycolysis
Organism: Marivita cryptomonadis CL SK44
3 reactions and 4 genes.
The model file names no subsystems; reactions are grouped by the subsystem or pathway that their identifiers have in BiGG, VMH, KEGG or MetaCyc, so a group may be only a fragment of its pathway.

1. Dehydrogluconokinase (2DHGLCK), EC 2.7.1.13
   ATP + 2 H+ + 2-Dehydro-D-gluconate -> ADP + 6-Phospho-2-dehydro-D-gluconate  (cytosol)
   Genes: MCRY_RS10125

2. Phosphogluconate 2 dehydrogenase (PGLCNDH), EC 1.1.1.43
   NADPH + 6-Phospho-2-dehydro-D-gluconate <-> 6-Phospho-D-gluconate + 2 H+ + NADP+  (cytosol)
   Genes: MCRY_RS07840

3. GADktpp, EC 1.1.99.3
   FAD [cytosol] + D-Gluconate [periplasm] <-> FADH2 [cytosol] + 2-Dehydro-D-gluconate [periplasm]
   Genes: MCRY_RS10180 and MCRY_RS11680

Genes: MCRY_RS10125, MCRY_RS10180, MCRY_RS11680, MCRY_RS07840